Pyruvate fermentation to lactate in Desulfofundulus australicus DSM 11792

Class: Fermentation. Proteins placed by automatic annotation (unreviewed entries).

Sub-pathway: (S)-lactate from pyruvate
Step 1 of 1: L-lactate dehydrogenase (EC 1.1.1.27). Genes: ldh (SAMN02745218_01047, A0A1M4XDE6)
  (S)-lactate + NAD(+) = pyruvate + NADH + H(+) [RHEA:23444]
